# Terpenoid backbone biosynthesis - Thiorhodovibrio winogradskyi
KEGG pathway twg00900
Organism: Thiorhodovibrio winogradskyi (Prokaryotes > Bacteria > other Gammaproteobacteria > Thiorhodovibrio)
Projected from a reference pathway through KEGG orthologs, so not all of it need apply to this organism.
Class: Metabolism > Metabolism of terpenoids and polyketides

Terpenoids, also known as isoprenoids, are a large class of natural products consisting of isoprene (C5) units. There are two biosynthetic pathways, the mevalonate pathway and the non-mevalonate pathway or the MEP/DOXP pathway, for the terpenoid building blocks: isopentenyl diphosphate (IPP) and dimethylallyl diphosphate (DMAPP). The action of prenyltransferases then generates higher-order building blocks: geranyl diphosphate (GPP), farsenyl diphosphate (FPP), and geranylgeranyl diphosphate (GGPP), which are the precursors of monoterpenoids (C10), sesquiterpenoids (C15), and diterpenoids (C20), respectively. Condensation of these building blocks gives rise to the precursors of sterols (C30) and carotenoids (C40). The MEP/DOXP pathway is absent in higher animals and fungi, but in green plants the MEP/DOXP and mevalonate pathways co-exist in separate cellular compartments. The MEP/DOXP pathway, operating in the plastids, is responsible for the formation of essential oil monoterpenes and linalyl acetate, some sesquiterpenes, diterpenes, and carotenoids and phytol. The mevalonate pathway, operating in the cytosol, gives rise to triterpenes, sterols, and most sesquiterpenes.

## C5 isoprenoid biosynthesis, non-mevalonate pathway (module M00096, complete in this genome)
Step 1: D-Glyceraldehyde 3-phosphate + Pyruvate <=> 1-Deoxy-D-xylulose 5-phosphate. Pyruvate + D-Glyceraldehyde 3-phosphate <=> 1-Deoxy-D-xylulose 5-phosphate + CO2 (R05636, EC 2.2.1.7). Catalysed by 1-deoxy-D-xylulose-5-phosphate synthase: dxs_2 (Thiowin_03630).
Step 2: 1-Deoxy-D-xylulose 5-phosphate => 2-C-Methyl-D-erythritol 4-phosphate. 2-C-Methyl-D-erythritol 4-phosphate + NADP+ <=> 1-Deoxy-D-xylulose 5-phosphate + NADPH + H+ (R05688, EC 1.1.1.267). Catalysed by 1-deoxy-D-xylulose-5-phosphate reductoisomerase: dxr (Thiowin_03081).
Step 3: 2-C-Methyl-D-erythritol 4-phosphate => 4-(Cytidine 5'-diphospho)-2-C-methyl-D-erythritol. 2-C-Methyl-D-erythritol 4-phosphate + CTP <=> 4-(Cytidine 5'-diphospho)-2-C-methyl-D-erythritol + Diphosphate (R05633, EC 2.7.7.60). Catalysed by 2-C-methyl-D-erythritol 4-phosphate cytidylyltransferase: ispD (Thiowin_01249).
Step 4: 4-(Cytidine 5'-diphospho)-2-C-methyl-D-erythritol => 2-Phospho-4-(cytidine 5'-diphospho)-2-C-methyl-D-erythritol. 4-(Cytidine 5'-diphospho)-2-C-methyl-D-erythritol + ATP <=> 2-Phospho-4-(cytidine 5'-diphospho)-2-C-methyl-D-erythritol + ADP (R05634, EC 2.7.1.148). Catalysed by 4-diphosphocytidyl-2-C-methyl-D-erythritol kinase: ispE (Thiowin_01677).
Step 5: 2-Phospho-4-(cytidine 5'-diphospho)-2-C-methyl-D-erythritol => 2-C-Methyl-D-erythritol 2,4-cyclodiphosphate. 2-Phospho-4-(cytidine 5'-diphospho)-2-C-methyl-D-erythritol <=> 2-C-Methyl-D-erythritol 2,4-cyclodiphosphate + CMP (R05637, EC 4.6.1.12). Catalysed by 2-C-methyl-D-erythritol 2,4-cyclodiphosphate synthase: ispF (Thiowin_01250).
Step 6: 2-C-Methyl-D-erythritol 2,4-cyclodiphosphate => 1-Hydroxy-2-methyl-2-butenyl 4-diphosphate. 2-C-Methyl-D-erythritol 2,4-cyclodiphosphate + 2 Reduced ferredoxin <=> 1-Hydroxy-2-methyl-2-butenyl 4-diphosphate + H2O + 2 Oxidized ferredoxin (R08689, EC 1.17.7.1). Catalysed by (E)-4-hydroxy-3-methylbut-2-enyl-diphosphate synthase: ispG (Thiowin_04993). Alternatively: 1-Hydroxy-2-methyl-2-butenyl 4-diphosphate + H2O + Oxidized flavodoxin <=> 2-C-Methyl-D-erythritol 2,4-cyclodiphosphate + Reduced flavodoxin (R10859, EC 1.17.7.3). Catalysed by (E)-4-hydroxy-3-methylbut-2-enyl-diphosphate synthase: ispG.
Step 7: 1-Hydroxy-2-methyl-2-butenyl 4-diphosphate => Isopentenyl diphosphate. 1-Hydroxy-2-methyl-2-butenyl 4-diphosphate + 2 Reduced ferredoxin + 2 H+ <=> Isopentenyl diphosphate + 2 Oxidized ferredoxin + H2O (R05884, EC 1.17.7.4). Catalysed by 4-hydroxy-3-methylbut-2-en-1-yl diphosphate reductase: ispH (Thiowin_04411).
Step 8: Isopentenyl diphosphate <=> Dimethylallyl diphosphate (R01123, EC 5.3.3.2). Catalysed by isopentenyl-diphosphate Delta-isomerase: idi (Thiowin_03939).

## C10-C20 isoprenoid biosynthesis, bacteria (module M00364, complete in this genome)
Step 1: Dimethylallyl diphosphate + Isopentenyl diphosphate => Geranyl diphosphate. Dimethylallyl diphosphate + Isopentenyl diphosphate <=> Diphosphate + Geranyl diphosphate (R01658, EC 2.5.1.1). Catalysed by geranylgeranyl diphosphate synthase, type II: crtE (Thiowin_04457), Thiowin_05090.
Step 2: Geranyl diphosphate + Isopentenyl diphosphate => trans,trans-Farnesyl diphosphate. Geranyl diphosphate + Isopentenyl diphosphate <=> Diphosphate + trans,trans-Farnesyl diphosphate (R02003, EC 2.5.1.10). Catalysed by geranylgeranyl diphosphate synthase, type II: crtE, Thiowin_05090.
Step 3: trans,trans-Farnesyl diphosphate + Isopentenyl diphosphate => Geranylgeranyl diphosphate. trans,trans-Farnesyl diphosphate + Isopentenyl diphosphate <=> Diphosphate + Geranylgeranyl diphosphate (R02061, EC 2.5.1.29). Catalysed by geranylgeranyl diphosphate synthase, type II: crtE, Thiowin_05090.

## Further reactions
  trans-Anhydromevalonate 5-phosphate => Isopentenyl phosphate. trans-Anhydromevalonate 5-phosphate <=> Isopentenyl phosphate + CO2 (R12895, EC 4.1.1.126). Catalysed by flavin prenyltransferase: Thiowin_00781.
  1-Hydroxy-2-methyl-2-butenyl 4-diphosphate => Dimethylallyl diphosphate. Dimethylallyl diphosphate + 2 Oxidized ferredoxin + H2O <=> 1-Hydroxy-2-methyl-2-butenyl 4-diphosphate + 2 Reduced ferredoxin + 2 H+ (R08210, EC 1.17.7.4). Catalysed by 4-hydroxy-3-methylbut-2-en-1-yl diphosphate reductase: ispH.
  trans,trans-Farnesyl diphosphate => di-trans,poly-cis-Undecaprenyl diphosphate. trans,trans-Farnesyl diphosphate + 8 Isopentenyl diphosphate <=> di-trans,poly-cis-Undecaprenyl diphosphate + 8 Diphosphate (R06447, EC 2.5.1.31). Catalysed by undecaprenyl diphosphate synthase: ispU (Thiowin_03083).
  trans,trans-Farnesyl diphosphate => all-trans-Octaprenyl diphosphate. trans,trans-Farnesyl diphosphate + 5 Isopentenyl diphosphate <=> all-trans-Octaprenyl diphosphate + 5 Diphosphate (R09248, EC 2.5.1.90). Catalysed by octaprenyl-diphosphate synthase: ispB (Thiowin_00080).
  Geranylgeranyl diphosphate => Phytyl diphosphate. Geranylgeranyl diphosphate + 3 H+ + 3 NADPH <=> Phytyl diphosphate + 3 NADP+ (R02063, EC 1.3.1.83). Catalysed by geranylgeranyl diphosphate/geranylgeranyl-bacteriochlorophyllide a reductase: bchP (Thiowin_00724).

## Compounds on the reference map, across all species
Pyruvate; Acetyl-CoA; D-Glyceraldehyde 3-phosphate; Isopentenyl diphosphate; Dimethylallyl diphosphate; Acetoacetyl-CoA; Geranyl diphosphate; Geranylgeranyl diphosphate; (S)-3-Hydroxy-3-methylglutaryl-CoA; (R)-Mevalonate; trans,trans-Farnesyl diphosphate; (R)-5-Phosphomevalonate; (2E,6E)-Farnesol; (R)-5-Diphosphomevalonate; all-trans-Hexaprenyl diphosphate; cis-1,4-Polyisoprene; 2-trans,6-trans-Farnesal; all-trans-Nonaprenyl diphosphate; all-trans-Octaprenyl diphosphate; all-trans-Heptaprenyl diphosphate; Protein C-terminal S-farnesyl-L-cysteine; di-trans,poly-cis-Undecaprenyl diphosphate; Protein C-terminal S-farnesyl-L-cysteine methyl ester; Phytyl diphosphate; ditrans,polycis-Polyprenyl diphosphate; Polyprenol; 2-C-Methyl-D-erythritol 4-phosphate; 4-(Cytidine 5'-diphospho)-2-C-methyl-D-erythritol; 2-Phospho-4-(cytidine 5'-diphospho)-2-C-methyl-D-erythritol; 1-Deoxy-D-xylulose 5-phosphate; 2-C-Methyl-D-erythritol 2,4-cyclodiphosphate; 1-Hydroxy-2-methyl-2-butenyl 4-diphosphate; Isoprene; 2-cis,6-trans-Farnesyl diphosphate; all-trans-Decaprenyl diphosphate; trans,octacis-Decaprenyl diphosphate; Farnesylcysteine; 2-cis,6-cis-Farnesyl diphosphate; tritrans,heptacis-Undecaprenyl diphosphate; trans,polycis-Polyprenyl diphosphate; S-Farnesyl protein; trans,trans-Farnesyl phosphate; Isopentenyl phosphate; (R)-Mevalonate 3-phosphate; (R)-Mevalonate 3,5-bisphosphate; trans-Anhydromevalonate 5-phosphate

## Modules complete in this genome
  C10-C20 isoprenoid biosynthesis, bacteria (M00364)
  C5 isoprenoid biosynthesis, non-mevalonate pathway (M00096)

## Related pathways
  Glycolysis / Gluconeogenesis; Ubiquinone and other terpenoid-quinone biosynthesis; Cysteine and methionine metabolism; Carotenoid biosynthesis
